L-threonine biosynthesis in Limnospira maxima CS-328

Class: Amino-acid biosynthesis. Proteins placed by automatic annotation (unreviewed entries).

Sub-pathway: L-threonine from L-aspartate
Step 1 of 5: aspartate kinase (EC 2.7.2.4). Genes: AmaxDRAFT_3720 (B5W4M6)
  L-aspartate + ATP = 4-phospho-L-aspartate + ADP [RHEA:23776]
Step 2 of 5: aspartate-semialdehyde dehydrogenase (EC 1.2.1.11). Genes: asd (AmaxDRAFT_2601, B5W1F5)
  L-aspartate 4-semialdehyde + phosphate + NADP(+) = 4-phospho-L-aspartate + NADPH + H(+) [RHEA:24284]
Step 4 of 5: homoserine kinase (EC 2.7.1.39). Genes: thrB (AmaxDRAFT_1704, B5VYW2)
  L-homoserine + ATP = O-phospho-L-homoserine + ADP + H(+) [RHEA:13985]
Step 5 of 5: threonine synthase (EC 4.2.3.1). Genes: AmaxDRAFT_0751 (B5VW61)
  O-phospho-L-homoserine + H2O = L-threonine + phosphate [RHEA:10840]
